A KEGG organism pathway
Organism: Artibeus jamaicensis (Jamaican fruit-eating bat) (Eukaryotes > Animals > Mammals > Chiroptera)
Derived from the reference map by orthology, which does not show that the pathway is active here.

## Interactions and regulation (reference wiring, genes placed by orthology)
  EGF activates EGFR, the complex of ERBB2 + EGFR and the complex of EGFR + ERBB3.
  The complex of ERBB2 + EGFR activates JAK1/JAK2, SRC, GAB1, PLCG1/PLCG2 and SHC1 group (SHC1, SHC2, SHC3, SHC4).
  SRC activates STAT3 by phosphorylation.
  JAK1/JAK2 activates STAT3 by phosphorylation.
  STAT3 binds STAT3.
  GAB1 activates PIK3CA group (PIK3CA, PIK3CB, PIK3CD, PIK3R2, PIK3R3, PIK3R1).
  PIK3CA group activates Phosphatidylinositol-3,4,5-trisphosphate.
  Phosphatidylinositol-3,4,5-trisphosphate activates AKT2/AKT3/AKT1.
  AKT2/AKT3/AKT1 activates MTOR by phosphorylation.
  AKT2/AKT3/AKT1 inhibits BAD, GSK3B and FOXO3 by phosphorylation.
  FOXO3 induces expression of BCL2L11.
  MTOR activates RPS6KB2/RPS6KB1 by phosphorylation.
  MTOR inhibits EIF4EBP1 by phosphorylation.
  RPS6KB2/RPS6KB1 activates RPS6 group (RPS6, 119035211 [RP-S6e], 119038781 [RP-S6e], 119042644 [RP-S6e], 119064525 [RP-S6e]).
  EIF4EBP1 inhibits EIF4E group (EIF4E, EIF4E2, EIF4E1B, 119045012 [EIF4E], 119065424 [EIF4E]).
  SHC1 group activates GRB2.
  GRB2 activates SOS1/SOS2.
  SOS1/SOS2 activates HRAS/KRAS/NRAS.
  HRAS/KRAS/NRAS activates BRAF/RAF1/ARAF.
  BRAF/RAF1/ARAF activates MAP2K1/MAP2K2 by phosphorylation.
  MAP2K1/MAP2K2 activates MAPK3/MAPK1 by phosphorylation.
  MAPK3/MAPK1 inhibits BCL2L11 by phosphorylation.
  BCL2L11 activates BAX.
  BCL2L11 inhibits BCL2L1 and BCL2.
  BCL2L1 inhibits BAX.
  BCL2 inhibits BAX.
  PLCG1/PLCG2 activates Diacylglycerol.
  Diacylglycerol activates PRKCA/PRKCB/PRKCG.
  PRKCA/PRKCB/PRKCG indirectly activates BRAF/RAF1/ARAF.
  EGFR activates JAK1/JAK2, SRC, GAB1, PLCG1/PLCG2 and SHC1 group.
  The complex of EGFR + ERBB3 activates JAK1/JAK2, SRC, GAB1, PLCG1/PLCG2 and SHC1 group.
  TGFA activates EGFR, the complex of ERBB2 + EGFR and the complex of EGFR + ERBB3.
  Gefitinib (JP19/USAN/INN) inhibits EGFR (this link is lost in the disease state).
  Erlotinib (INN) inhibits EGFR (this link is lost in the disease state).
  NRG1/NRG2 activates the complex of EGFR + ERBB3 and the complex of ERBB3 + ERBB2.
  The complex of ERBB3 + ERBB2 activates JAK1/JAK2, SRC, GAB1, PLCG1/PLCG2 and SHC1 group.
  PTEN inhibits Phosphatidylinositol-3,4,5-trisphosphate (this link is lost in the disease state).
  HGF activates the complex of MET + ERBB3 and MET.
  MET activates ERBB3 by phosphorylation.
  MET activates JAK1/JAK2, SRC, GAB1, PLCG1/PLCG2 and SHC1 group.
  The complex of MET + ERBB3 activates JAK1/JAK2, SRC, GAB1, PLCG1/PLCG2 and SHC1 group.
  IGF1 activates IGF1R.
  IGF1R activates JAK1/JAK2, SRC, GAB1, PLCG1/PLCG2 and SHC1 group.
  VEGFA activates KDR.
  KDR activates JAK1/JAK2, SRC, GAB1, PLCG1/PLCG2 and SHC1 group.
  PDGFA group (PDGFA, PDGFB, PDGFC, PDGFD) activates PDGFRA/PDGFRB.
  PDGFRA/PDGFRB activates JAK1/JAK2, SRC, GAB1, PLCG1/PLCG2 and SHC1 group.
  NF1 inhibits HRAS/KRAS/NRAS (this link is lost in the disease state).
  FGF2 activates FGFR2/FGFR3.
  FGFR2/FGFR3 activates JAK1/JAK2, SRC, GAB1, PLCG1/PLCG2 and SHC1 group.
  GAS6 activates AXL.
  AXL activates JAK1/JAK2, SRC, GAB1, PLCG1/PLCG2 and SHC1 group.
  IL6 activates IL6R.
  IL6R activates JAK1/JAK2, SRC, GAB1, PLCG1/PLCG2 and SHC1 group.

## Genes
  PIK3CA (119043036): phosphatidylinositol 4,5-bisphosphate 3-kinase catalytic subunit alpha isoform [K00922; EC 2.7.1.153]
  PIK3CB (119044861): phosphatidylinositol 4,5-bisphosphate 3-kinase catalytic subunit beta isoform isoform X1 [K00922; EC 2.7.1.153]
  PIK3CD (119064089): phosphatidylinositol 4,5-bisphosphate 3-kinase catalytic subunit delta isoform isoform X1 [K00922; EC 2.7.1.153]
  PTEN (119057730): phosphatidylinositol 3,4,5-trisphosphate 3-phosphatase and dual-specificity protein phosphatase PTEN [K01110; EC 3.1.3.16, 3.1.3.48, 3.1.3.67]
  PLCG1 (119063199): 1-phosphatidylinositol 4,5-bisphosphate phosphodiesterase gamma-1 isoform X3 [K01116; EC 3.1.4.11]
  BAD (119045448): bcl2-associated agonist of cell death isoform X1 [K02158]
  BAX (119037607): apoptosis regulator BAX isoform X1 [K02159]
  BCL2 (119057575): apoptosis regulator Bcl-2 isoform X1 [K02161]
  PIK3R2 (119046830): phosphatidylinositol 3-kinase regulatory subunit beta [K02649]
  PIK3R3 (119052227): phosphatidylinositol 3-kinase regulatory subunit gamma isoform X1 [K02649]
  PIK3R1 (119053288): phosphatidylinositol 3-kinase regulatory subunit alpha isoform X1 [K02649]
  PRKCA (119036326): protein kinase C alpha type [K02677; EC 2.7.11.13]
  HRAS (119062206): GTPase HRas isoform X1 [K02833]
  119035211: LOW QUALITY PROTEIN: 40S ribosomal protein S6-like [K02991]
  119038781: small subunit ribosomal protein S6e [K02991]
  RPS6 (119039580): 40S ribosomal protein S6 isoform X1 [K02991]
  119042644: 40S ribosomal protein S6-like [K02991]
  119064525: LOW QUALITY PROTEIN: 40S ribosomal protein S6-like [K02991]
  GSK3B (119059198): glycogen synthase kinase-3 beta isoform X1 [K03083; EC 2.7.11.26]
  SOS1 (119052051): son of sevenless homolog 1 isoform X1 [K03099]
  SOS2 (119056966): son of sevenless homolog 2 isoform X1 [K03099]
  119045012: LOW QUALITY PROTEIN: eukaryotic translation initiation factor 4E type 2-like [K03259]
  EIF4E (119046526): eukaryotic translation initiation factor 4E [K03259]
  EIF4E2 (119054312): eukaryotic translation initiation factor 4E type 2 isoform X4 [K03259]
  EIF4E1B (119062958): eukaryotic translation initiation factor 4E type 1B [K03259]
  119065424: LOW QUALITY PROTEIN: eukaryotic translation initiation factor 4E-like [K03259]
  EGF (119057431): pro-epidermal growth factor isoform X1 [K04357]
  PDGFA (119043762): platelet-derived growth factor subunit A isoform X2 [K04359]
  EGFR (119057339): epidermal growth factor receptor isoform X1 [K04361; EC 2.7.10.1]
  PDGFRA (119054288): platelet-derived growth factor receptor alpha isoform X1 [K04363; EC 2.7.10.1]
  GRB2 (119058521): growth factor receptor-bound protein 2 [K04364]
  BRAF (119044502): serine/threonine-protein kinase B-raf isoform X1 [K04365; EC 2.7.11.1]
  RAF1 (119044815): RAF proto-oncogene serine/threonine-protein kinase [K04366; EC 2.7.11.1]
  MAP2K1 (119057101): dual specificity mitogen-activated protein kinase kinase 1 [K04368; EC 2.7.12.2]
  MAP2K2 (119063754): dual specificity mitogen-activated protein kinase kinase 2 [K04369; EC 2.7.12.2]
  MAPK3 (119040930): mitogen-activated protein kinase 3 [K04371; EC 2.7.11.24]
  MAPK1 (119059157): mitogen-activated protein kinase 1 [K04371; EC 2.7.11.24]
  JAK2 (119048039): tyrosine-protein kinase JAK2 isoform X1 [K04447; EC 2.7.10.2]
  AKT2 (119040479): RAC-beta serine/threonine-protein kinase [K04456; EC 2.7.11.1]
  AKT3 (119053408): RAC-gamma serine/threonine-protein kinase [K04456; EC 2.7.11.1]
  AKT1 (119063115): RAC-alpha serine/threonine-protein kinase [K04456; EC 2.7.11.1]
  BCL2L1 (119047720): bcl-2-like protein 1 [K04570]
  RPS6KB2 (119041842): ribosomal protein S6 kinase beta-2 [K04688; EC 2.7.11.1]
  RPS6KB1 (119062679): ribosomal protein S6 kinase beta-1 isoform X1 [K04688; EC 2.7.11.1]
  STAT3 (119052142): signal transducer and activator of transcription 3 isoform X1 [K04692]
  IL6R (119061811): interleukin-6 receptor subunit alpha isoform X1 [K05055]
  ERBB2 (119045758): receptor tyrosine-protein kinase erbB-2 isoform X2 [K05083; EC 2.7.10.1]
  ERBB3 (119048554): receptor tyrosine-protein kinase erbB-3 isoform X1 [K05084; EC 2.7.10.1]
  IGF1R (119049802): insulin-like growth factor 1 receptor isoform X1 [K05087; EC 2.7.10.1]
  PDGFRB (119061365): platelet-derived growth factor receptor beta isoform X2 [K05089; EC 2.7.10.1]
  FGFR2 (119063507): fibroblast growth factor receptor 2 isoform X3 [K05093; EC 2.7.10.1]
  FGFR3 (119035526): fibroblast growth factor receptor 3 isoform X1 [K05094; EC 2.7.10.1]
  KDR (119044890): vascular endothelial growth factor receptor 2 [K05098; EC 2.7.10.1]
  MET (119038260): hepatocyte growth factor receptor isoform X1 [K05099; EC 2.7.10.1]
  AXL (119058432): tyrosine-protein kinase receptor UFO isoform X1 [K05115; EC 2.7.10.1]
  IL6 (119042560): interleukin-6 isoform X1 [K05405]
  VEGFA (119055590): vascular endothelial growth factor A [K05448]
  PDGFC (119034635): platelet-derived growth factor C [K05450]
  PDGFD (119046553): platelet-derived growth factor D isoform X1 [K05450]
  NRG1 (119036888): neuregulin 1 [K05455]
  NRG2 (119050977): neuregulin 2 [K05456]
  IGF1 (119060308): insulin-like growth factor I isoform X6 [K05459]
  HGF (119044937): hepatocyte growth factor isoform X1 [K05460]
  GAS6 (119034607): growth arrest-specific 6 [K05464]
  SRC (119063248): proto-oncogene tyrosine-protein kinase Src [K05704; EC 2.7.10.2]
  PLCG2 (119047103): 1-phosphatidylinositol 4,5-bisphosphate phosphodiesterase gamma-2 [K05859; EC 3.1.4.11]
  SHC1 (119061761): SHC-transforming protein 1 isoform X1 [K06279]
  MTOR (119064071): serine/threonine-protein kinase mTOR isoform X1 [K07203; EC 2.7.11.1]
  EIF4EBP1 (119065028): eukaryotic translation initiation factor 4E-binding protein 1 [K07205]
  KRAS (119048987): GTPase KRas isoform X1 [K07827]
  NRAS (119041711): GTPase NRas [K07828]
  NF1 (119050476): neurofibromin 1 [K08052]
  TGFA (119035804): protransforming growth factor alpha [K08774]
  ARAF (119060144): serine/threonine-protein kinase A-Raf isoform X1 [K08845; EC 2.7.11.1]
  FOXO3 (119059362): forkhead box protein O3 [K09408]
  GAB1 (119061711): GRB2-associated-binding protein 1 [K09593]
  JAK1 (119042494): tyrosine-protein kinase JAK1 [K11217; EC 2.7.10.2]
  BCL2L11 (119062736): bcl-2-like protein 11 isoform X5 [K16341]
  PDGFB (119060441): platelet-derived growth factor subunit B [K17386]
  SHC2 (119044619): SHC-transforming protein 2 [K17447]
  SHC3 (119040940): SHC-transforming protein 3 [K17448]
  SHC4 (119057612): SHC-transforming protein 4 isoform X1 [K17449]
  FGF2 (119037695): LOW QUALITY PROTEIN: fibroblast growth factor 2 [K18497]
  PRKCB (119043241): protein kinase C beta type isoform X1 [K19662; EC 2.7.11.13]
  PRKCG (119036009): protein kinase C gamma type [K19663; EC 2.7.11.13]

This pathway is EGFR tyrosine kinase inhibitor resistance - Artibeus jamaicensis (Jamaican fruit-eating bat).
KEGG pathway ajm01521
Class: Human Diseases > Drug resistance: antineoplastic

EGFR is a tyrosine kinase that participates in the regulation of cellular homeostasis. EGFR also serves as a stimulus for cancer growth. EGFR gene mutations and protein overexpression, both of which activate down- stream pathways, are associated with cancers, especially lung cancer. Several tyrosine kinase inhibitor (TKI) therapies against EGFR are currently administered and are initially effective in cancer patients who have EGFR mutations or aberrant activation of EGFR. However, the development of TKI resistance is common and results in the recurrence of tumors. Studies over the last decade have identified mechanisms that drive resistance to EGFR TKI treatment. Most outstanding mechanisms are: the secondary EGFR mutation (T790M), activation of alternative pathways (c-Met, HGF, AXL), aberrance of the downstream pathways (K-RAS mutations, loss of PTEN), impairment of the EGFR-TKIs-mediated apoptosis pathway (BCL2-like 11/BIM deletion polymorphism), histologic transformation, etc.
